Organism: Carpinus fangiana
Source: MapMan bin assignment (PLAZA 5.0)

Genes assigned to this bin (1):
- Cfa014015

MapMan bin: Photosynthesis > photophosphorylation > Cytb6/f to PS-I electron carriers > plastocyanin copper-protein (PetE)
Identifier: 1.1.3.1
Parent bin: Photosynthesis > photophosphorylation > Cytb6/f to PS-I electron carriers
